Organism: Trochodendron aralioides
Source: MapMan bin assignment (PLAZA 5.0)

Rieske iron-sulfur component PetC (1):
TAR627G1043

Component PetM/VII (2):
TAR376G0986, TAR625G0696

Assembly (14):
TAR065G0004 TAR369G0027 TAR371G1216 TAR375G0795 TAR381G0424 TAR381G0857 TAR622G0848 TAR623G0728 TAR625G0250 TAR626G1157 TAR628G1436 TAR629G1985 TAR629G2042 TAR629G2816

MapMan bin: Photosynthesis > photophosphorylation > cytochrome b6/f complex
Identifier: 1.1.2
Parent bin: Photosynthesis > photophosphorylation
Child terms with annotated genes: Photosynthesis > photophosphorylation > cytochrome b6/f complex > Rieske iron-sulfur component PetC (1); Photosynthesis > photophosphorylation > cytochrome b6/f complex > component PetM/VII (2); Photosynthesis > photophosphorylation > cytochrome b6/f complex > assembly (14)
